Clusters of the STRING functional association network
Organism: Faecalibacterium duncaniae

Mixed, incl. Copper ion transport, and Phosphodiesterase MJ0936/Vps29: EEU97152.1, EEU97153.1, EEU97154.1, EEU97155.1, EEU97156.1, EEU97157.1
Mixed, incl. Protein of unknown function DUF2812, and Transcription regulator PadR, N-terminal: EEU95225.1, EEU95226.1, EEU95227.1, EEU95228.1, EEU95229.1, EEU95230.1
Mixed, incl. HTH ArsR-type DNA-binding domain, and Heavy-metal-associated, conserved site: EEU95126.1, cadA-2, EEU95128.1, EEU95129.1, EEU95130.1
Mixed, incl. Metalloprotease, and ATPase-coupled cation transmembrane transporter activity: EEU98190.1, cadA, EEU98192.1, EEU98193.1, EEU98194.1, EEU98195.1, EEU98196.1, EEU98197.1, pepT, EEU96593.1, EEU96594.1, EEU95384.1
Mixed, incl. Thioesterase domain, and HTH ArsR-type DNA-binding domain: cadA, EEU98192.1, EEU98193.1, EEU98194.1, EEU98195.1, EEU98196.1, EEU98197.1
Metalloprotease, and Peptidase M24: EEU98190.1, pepT, EEU96593.1, EEU96594.1, EEU95384.1
Mostly uncharacterized, incl. Esterase-like, and GIY-YIG endonuclease: EEU98245.1, EEU98246.1, EEU98247.1, EEU98248.1, EEU98249.1, EEU98250.1, EEU98252.1, EEU98253.1, EEU97040.1, EEU97041.1, EEU97042.1, EEU97043.1, EEU97044.1, EEU97045.1, EEU97046.1, EEU97047.1, EEU97048.1
Mixed, incl. Bacterial Ig-like domain 2, and Domain of unknown function DUF559: EEU97042.1, EEU97044.1, EEU97045.1, EEU97046.1, EEU97047.1, EEU97048.1
Mixed, incl. GIY-YIG endonuclease, and Nucleus: EEU98245.1, EEU98246.1, EEU98247.1, EEU98248.1, EEU98249.1
Mostly uncharacterized, incl. Helicase, and PD-(D/E)XK nuclease transposase sub-family: EEU96614.1, EEU96615.1, EEU96243.1, EEU96244.1, EEU96245.1, EEU96246.1, EEU95362.1, EEU95363.1, EEU95364.1, EEU95365.1, EEU95366.1, EEU95367.1, EEU95140.1, EEU95141.1, EEU95142.1, EEU95143.1, EEU95144.1, EEU95145.1, EEU95014.1, EEU95015.1, EEU95016.1, EEU95017.1, EEU95018.1, EEU95019.1, EEU95020.1, EEU95021.1, EEU95022.1, EEU95023.1
Mixed, incl. PD-(D/E)XK nuclease transposase sub-family, and Helicase: EEU96614.1, EEU96615.1, EEU96243.1, EEU96244.1, EEU96245.1, EEU96246.1, EEU95140.1, EEU95141.1, EEU95142.1, EEU95143.1, EEU95144.1, EEU95145.1, EEU95014.1, EEU95015.1, EEU95016.1, EEU95017.1, EEU95018.1, EEU95019.1, EEU95020.1, EEU95021.1, EEU95022.1, EEU95023.1
Mixed, incl. Helicase, and HicB family: EEU96614.1, EEU96615.1, EEU96243.1, EEU96244.1, EEU96245.1, EEU96246.1, EEU95014.1, EEU95015.1, EEU95016.1, EEU95017.1, EEU95018.1, EEU95019.1, EEU95020.1, EEU95021.1, EEU95022.1, EEU95023.1
Mixed, incl. Helicase, and DNA synthesis involved in DNA repair: EEU95014.1, EEU95015.1, EEU95016.1, EEU95017.1, EEU95018.1, EEU95019.1, EEU95020.1, EEU95021.1, EEU95022.1, EEU95023.1
Mixed, incl. UvrD/REP helicase N-terminal domain, and SNF2-like, N-terminal domain superfamily: EEU95015.1, EEU95016.1, EEU95017.1, EEU95020.1, EEU95021.1
Mixed, incl. HicB family, and PD-(D/E)XK nuclease transposase sub-family: EEU96614.1, EEU96615.1, EEU96243.1, EEU96244.1, EEU96245.1, EEU96246.1
Mixed, incl. UvrD-like helicase C-terminal domain, and PD-(D/E)XK nuclease transposase sub-family: EEU95141.1, EEU95142.1, EEU95143.1, EEU95144.1, EEU95145.1
Mixed, incl. LexA-like, and LysR, substrate-binding: EEU95362.1, EEU95363.1, EEU95364.1, EEU95365.1, EEU95366.1, EEU95367.1
Mostly uncharacterized, incl. TrbL/VirB6 plasmid conjugal transfer like protein, Firmicutes, and DNA methylation on cytosine: EEU97987.1, EEU97988.1, EEU97989.1, EEU97990.1, EEU97991.1, EEU97992.1, EEU97993.1, EEU97682.1, EEU97548.1, EEU97438.1, EEU97439.1, EEU97440.1, EEU97441.1, EEU97442.1, EEU97443.1, EEU97444.1, EEU97446.1, EEU97447.1, EEU97448.1, EEU97449.1, EEU97450.1, EEU97451.1, EEU96305.1, EEU96342.1, EEU96265.1, EEU96267.1, EEU95788.1, EEU95503.1, EEU95504.1, EEU95505.1, EEU95506.1, EEU95507.1, EEU95508.1, EEU95509.1, EEU95510.1, EEU95511.1, EEU95512.1, EEU95513.1, EEU95298.1, EEU95299.1, EEU95300.1, EEU95274.1, EEU95275.1, EEU95276.1, EEU95278.1, EEU95279.1, EEU95280.1, EEU95281.1, EEU95282.1, EEU95283.1, EEU95284.1, EEU95285.1, EEU94895.1
Mixed, incl. TrbL/VirB6 plasmid conjugal transfer like protein, Firmicutes, and Maff2 family: EEU97987.1, EEU97988.1, EEU97989.1, EEU97990.1, EEU97991.1, EEU97992.1, EEU97993.1, EEU97682.1, EEU97548.1, EEU97438.1, EEU97439.1, EEU97440.1, EEU97441.1, EEU97442.1, EEU97443.1, EEU97444.1, EEU97446.1, EEU97447.1, EEU97448.1, EEU97449.1, EEU97450.1, EEU97451.1, EEU96342.1, EEU96265.1, EEU96267.1, EEU95788.1, EEU95512.1, EEU94895.1
Mixed, incl. Maff2 family, and TrbL/VirB6 plasmid conjugal transfer like protein, Firmicutes: EEU97987.1, EEU97988.1, EEU97989.1, EEU97990.1, EEU97991.1, EEU97992.1, EEU97993.1, EEU97682.1, EEU97548.1, EEU96342.1, EEU96265.1, EEU96267.1, EEU95788.1, EEU95512.1, EEU94895.1
Maff2 family, and TrbL/VirB6 plasmid conjugal transfer like protein, Firmicutes: EEU97682.1, EEU97548.1, EEU96342.1, EEU96265.1, EEU96267.1, EEU95512.1
Mixed, incl. Helicase HerA, central domain, and Endopeptidase, NLPC/P60 domain: EEU97988.1, EEU97990.1, EEU97991.1, EEU97992.1, EEU97993.1
Mostly uncharacterized, incl. AAA-like domain, and NlpC/P60 family: EEU97438.1, EEU97439.1, EEU97440.1, EEU97441.1, EEU97442.1, EEU97443.1, EEU97444.1, EEU97446.1, EEU97447.1, EEU97448.1, EEU97449.1
Mixed, incl. AAA-like domain, and NlpC/P60 family: EEU97438.1, EEU97439.1, EEU97440.1, EEU97441.1, EEU97442.1, EEU97444.1
Mixed, incl. Lysozyme activity, and C-5 cytosine methyltransferase: EEU96305.1, EEU95503.1, EEU95504.1, EEU95505.1, EEU95506.1, EEU95507.1, EEU95508.1, EEU95509.1, EEU95510.1, EEU95511.1, EEU95513.1, EEU95298.1, EEU95299.1, EEU95300.1, EEU95274.1, EEU95275.1, EEU95276.1, EEU95278.1, EEU95279.1, EEU95280.1, EEU95281.1, EEU95282.1, EEU95283.1, EEU95284.1, EEU95285.1
Mixed, incl. Secretion, and Group II intron reverse transcriptase/maturase: EEU96305.1, EEU95298.1, EEU95299.1, EEU95300.1, EEU95274.1, EEU95275.1, EEU95276.1, EEU95278.1, EEU95279.1, EEU95280.1, EEU95281.1, EEU95282.1, EEU95283.1, EEU95284.1, EEU95285.1
Secretion, and ATP binding: EEU96305.1, EEU95300.1, EEU95276.1, EEU95279.1, EEU95280.1
Mixed, incl. C-5 cytosine methyltransferase, and DNA topoisomerase III: EEU95281.1, EEU95282.1, EEU95283.1, EEU95284.1, EEU95285.1
Mixed, incl. Lysozyme activity, and Large polyvalent protein associated domain 25: EEU95503.1, EEU95504.1, EEU95505.1, EEU95506.1, EEU95507.1, EEU95508.1, EEU95509.1, EEU95510.1, EEU95511.1, EEU95513.1
Mixed, incl. tRNA synthetases class II (A), and PDZ domain: EEU98341.1, EEU98344.1, alaS, EEU95708.1, EEU95556.1, EEU95156.1, EEU95157.1
Mixed, incl. C-5 cytosine methyltransferase, and DNA topoisomerase III: EEU95505.1, EEU95508.1, EEU95509.1, EEU95510.1, EEU95511.1
Mostly uncharacterized, incl. Mismatch repair, and Lysozyme activity: EEU98119.1, EEU98120.1, EEU98121.1, EEU98122.1, EEU98123.1, EEU98124.1, EEU98125.1, EEU98126.1, EEU98127.1, EEU98128.1, EEU98129.1, EEU98130.1, EEU98131.1, EEU98132.1, EEU98133.1, EEU98134.1, EEU98136.1, EEU98137.1, EEU98138.1, EEU98139.1, EEU98140.1, EEU98144.1, EEU98146.1, EEU98147.1, EEU98148.1, EEU98149.1, EEU98150.1, EEU97547.1, EEU96268.1, EEU96269.1, EEU96270.1, EEU96271.1, EEU96272.1, EEU96273.1, EEU96274.1, EEU96275.1, EEU96276.1, EEU96277.1, EEU96278.1, EEU96279.1, EEU96280.1, EEU96281.1, EEU96282.1, EEU95072.1
Mixed, incl. Mismatch repair, and Large polyvalent-protein-associated domain 15: EEU98144.1, EEU98146.1, EEU98147.1, EEU98148.1, EEU98149.1, EEU98150.1, EEU97547.1, EEU96268.1, EEU96269.1, EEU96270.1, EEU96271.1, EEU96272.1, EEU96273.1, EEU96274.1, EEU96275.1, EEU96276.1, EEU96277.1, EEU96278.1, EEU96279.1, EEU96280.1, EEU96281.1, EEU96282.1
Mixed, incl. Mismatch repair, and DNA topoisomerase, type IA: EEU96268.1, EEU96270.1, EEU96271.1, EEU96272.1, EEU96273.1, EEU96274.1, EEU96275.1, EEU96276.1, EEU96277.1, EEU96278.1, EEU96279.1, EEU96280.1, EEU96281.1, EEU96282.1
Mismatch repair, and Antirestriction protein ArdA, domain 1: EEU96278.1, EEU96279.1, EEU96280.1, EEU96281.1, EEU96282.1
Mixed, incl. CHAP domain, and PrgI family protein: EEU96268.1, EEU96270.1, EEU96271.1, EEU96272.1, EEU96273.1
Mixed, incl. Large polyvalent-protein-associated domain 15, and Cysteine-rich VLP: EEU98146.1, EEU98147.1, EEU98148.1, EEU98149.1, EEU98150.1
Mostly uncharacterized, incl. Restriction/modification DNA-methyltransferase, and CHAP domain: EEU98119.1, EEU98120.1, EEU98121.1, EEU98122.1, EEU98123.1, EEU98124.1, EEU98125.1, EEU98126.1, EEU98127.1, EEU98128.1, EEU98129.1, EEU98130.1, EEU98131.1, EEU98132.1, EEU98133.1, EEU98134.1, EEU98136.1, EEU98137.1, EEU98138.1, EEU98139.1, EEU98140.1, EEU95072.1
Mixed, incl. Restriction/modification DNA-methyltransferase, and CHAP domain: EEU98127.1, EEU98128.1, EEU98129.1, EEU98130.1, EEU98131.1, EEU98132.1, EEU98133.1, EEU98134.1, EEU98136.1, EEU98137.1, EEU95072.1
Mixed, incl. CHAP domain, and AAA-like domain: EEU98128.1, EEU98129.1, EEU98130.1, EEU98132.1, EEU98133.1, EEU98134.1
